L-lysine biosynthesis via DAP pathway in Planotetraspora thailandica

Class: Amino-acid biosynthesis. Proteins placed by automatic annotation (unreviewed entries).

Sub-pathway: (S)-tetrahydrodipicolinate from L-aspartate
Step 1 of 4: aspartate kinase (EC 2.7.2.4). Genes: Pth03_06780 (A0A8J3V1D7)
  L-aspartate + ATP = 4-phospho-L-aspartate + ADP [RHEA:23776]
Step 2 of 4: aspartate-semialdehyde dehydrogenase (EC 1.2.1.11). Genes: asd (Pth03_06790, A0A8J3V925)
  L-aspartate 4-semialdehyde + phosphate + NADP(+) = 4-phospho-L-aspartate + NADPH + H(+) [RHEA:24284]
Step 3 of 4: 4-hydroxy-tetrahydrodipicolinate synthase (EC 4.3.3.7). Genes: dapA2 (Pth03_35130, A0A8J3V6W2), dapA (Pth03_05210, A0A8J3XRK0)
  L-aspartate 4-semialdehyde + pyruvate = (2S,4S)-4-hydroxy-2,3,4,5-tetrahydrodipicolinate + H2O + H(+) [RHEA:34171]
Step 4 of 4: 4-hydroxy-tetrahydrodipicolinate reductase (EC 1.17.1.8). Genes: dapB (Pth03_35250, A0A8J3V1S7)
  (S)-2,3,4,5-tetrahydrodipicolinate + NADP(+) + H2O = (2S,4S)-4-hydroxy-2,3,4,5-tetrahydrodipicolinate + NADPH + H(+) [RHEA:35331]
  (S)-2,3,4,5-tetrahydrodipicolinate + NAD(+) + H2O = (2S,4S)-4-hydroxy-2,3,4,5-tetrahydrodipicolinate + NADH + H(+) [RHEA:35323]

Sub-pathway: LL-2,6-diaminopimelate from (S)-tetrahydrodipicolinate (succinylase route)
Step 1 of 3: 2,3,4,5-tetrahydropyridine-2,6-dicarboxylate N-succinyltransferase (EC 2.3.1.117). Genes: dapD (Pth03_51700, A0A8J3XY46)
  (S)-2,3,4,5-tetrahydrodipicolinate + succinyl-CoA + H2O = (S)-2-succinylamino-6-oxoheptanedioate + CoA [RHEA:17325]

Sub-pathway: DL-2,6-diaminopimelate from LL-2,6-diaminopimelate
Step 1 of 1: diaminopimelate epimerase (EC 5.1.1.7). Genes: dapF (Pth03_34370, A0A8J3V059)
  (2S,6S)-2,6-diaminopimelate = meso-2,6-diaminopimelate [RHEA:15393]

Sub-pathway: L-lysine from DL-2,6-diaminopimelate
Step 1 of 1: diaminopimelate decarboxylase (EC 4.1.1.20). Genes: lysA_1 (Pth03_09290, A0A8J3UXQ3), lysA_2 (Pth03_48020, A0A8J3V2T7)
  meso-2,6-diaminopimelate + H(+) = L-lysine + CO2 [RHEA:15101]
